Organism: Leptospira meyeri. Proteins placed by automatic annotation (unreviewed entries).

Other members. Genes: efp (CLV96_2933, A0A4R8MSQ6)

Pathway: polypeptide chain elongation (protein biosynthesis) in Leptospira meyeri.
